Urea cycle in Acanthaster planci

Class: Nitrogen metabolism. Proteins placed by automatic annotation (unreviewed entries).

Sub-pathway: (N(omega)-L-arginino)succinate from L-aspartate and L-citrulline
Step 1 of 1: argininosuccinate synthase (EC 6.3.4.5). Genes: LOC110981564 (A0A8B7YNQ3)
  L-citrulline + L-aspartate + ATP = 2-(N(omega)-L-arginino)succinate + AMP + diphosphate + H(+) [RHEA:10932]

Sub-pathway: L-ornithine and urea from L-arginine
Step 1 of 1: arginase (EC 3.5.3.1). Genes: LOC110978191 (A0A8B7Y8I9)
  L-arginine + H2O = urea + L-ornithine [RHEA:20569]

Not placed at a step:
Other members. Genes: LOC110990693 (A0A8B8A681)
